MapMan bin: Nutrient uptake > transition metal homeostasis > regulation > iron cation sensor protein (HRZ/BRUTUS)
Species: Physcomitrium patens
Database: MapMan bin assignment (MapMan store resource 542)
Identifier: 25.4.2.3
Parent bin: Nutrient uptake > transition metal homeostasis > regulation

Genes assigned to this bin (3):
- pp3c6_1960v3.1
- pp3c25_14501v3.1
- pp3c25_14500v3.1
